Aminoacyl-tRNA biosynthesis in unclassified Oribacterium (metagenomic species pangenome msp_0995)
Subsystem of Gut microbiome atlas model msp_0995, a genome-scale metabolic model of unclassified Oribacterium (metagenomic species pangenome msp_0995). It holds 17 reactions.
The model file names no subsystems; reactions are grouped by the subsystem or pathway that their identifiers have in BiGG, VMH, KEGG or MetaCyc, so a group may be only a fragment of its pathway.

- ATP + H+ + L-Tyrosine + tRNA(Tyr) => PPi + AMP + L-Tyrosyl-tRNA(Tyr) in the cytosol. L-Tyrosine:tRNA(Tyr) ligase (AMP-forming) (EC 6.1.1.1), no gene assigned.
- ATP + L-Alanine + H+ + tRNA(Ala) => PPi + AMP + L-Alanyl-tRNA in the cytosol. L-Alanine:tRNA(Ala) ligase (AMP-forming) (EC 6.1.1.7), no gene assigned.
- ATP + L-Arginine + H+ + tRNA(Arg) => PPi + AMP + L-Arginyl-tRNA in the cytosol. L-Arginine:tRNA(Arg) ligase (AMP-forming) (EC 6.1.1.19), no gene assigned.
- ATP + H+ + L-Asparagine + tRNA(Asn) => PPi + AMP + Asn-tRNA(Asn) in the cytosol. L-Asparagine:tRNA(Asn) ligase (AMP-forming) (EC 6.1.1.22), no gene assigned.
- ATP + H+ + L-Cysteine + tRNA(Cys) => PPi + AMP + L-Cysteinyl-tRNA(Cys) in the cytosol. L-Cysteine:tRNA(Cys) ligase (AMP-forming) (EC 6.1.1.16), no gene assigned.
- ATP + L-Glutamine + H+ + tRNA(Gln) => PPi + AMP + Gln-tRNA(Gln) in the cytosol. L-Glutamine:tRNA(Gln) ligase (AMP-forming) (EC 6.1.1.18), no gene assigned.
- ATP + Glycine + H+ + tRNA(Gly) => PPi + AMP + Glycyl-tRNA(Gly) in the cytosol. Glycine:tRNA(Gly) ligase (AMP-forming) (EC 6.1.1.14), no gene assigned.
- ATP + H+ + L-Histidine + tRNA(His) => PPi + AMP + L-Histidyl-tRNA(His) in the cytosol. L-Histidine:tRNA(His) ligase (AMP-forming) (EC 6.1.1.21), no gene assigned.
- ATP + H+ + L-Isoleucine + tRNA(Ile) => PPi + AMP + L-Isoleucyl-tRNA(Ile) in the cytosol. L-Isoleucine:tRNA(Ile) ligase (AMP-forming) (EC 6.1.1.5), no gene assigned.
- ATP + H+ + L-Leucine + tRNA(Leu) => PPi + AMP + L-Leucyl-tRNA in the cytosol. L-Leucine:tRNA(Leu) ligase (AMP-forming) (EC 6.1.1.4), no gene assigned.
- ATP + L-Methionine + H+ + tRNA(Met) => PPi + AMP + L-Methionyl-tRNA in the cytosol. L-Methionine:tRNAMet ligase (AMP-forming) (EC 6.1.1.10), no gene assigned.
- ATP + L-Phenylalanine + H+ + tRNA(Phe) => PPi + AMP + L-Phenylalanyl-tRNA(Phe) in the cytosol. L-Phenylalanine:tRNA(Ala) ligase (AMP-forming) (EC 6.1.1.20), no gene assigned.
- ATP + H+ + L-Proline + tRNA(Pro) => PPi + AMP + L-Prolyl-tRNA(Pro) in the cytosol. L-Proline:tRNA(Pro) ligase (AMP-forming) (EC 6.1.1.15), no gene assigned.
- ATP + L-Serine + tRNA(Ser) => PPi + AMP + L-Seryl-tRNA(Ser) in the cytosol. L-Serine:tRNA(Ser) ligase (AMP-forming) (EC 6.1.1.11), no gene assigned.
- ATP + L-Tryptophan + H+ + tRNA(Trp) => PPi + AMP + L-Tryptophanyl-tRNA(Trp) in the cytosol. L-Tryptophan -tRNA(Trp) ligase (AMP-forming) (EC 6.1.1.2), no gene assigned.
- ATP + H+ + L-Valine + tRNA(Val) => PPi + AMP + L-Valyl-tRNA(Val) in the cytosol. L-Valine:tRNAVal ligase (AMP-forming) (EC 6.1.1.9), no gene assigned.
- ATP + L-Aspartate + H+ + tRNA(Asp) => PPi + AMP + L-Aspartyl-tRNA(Asp) in the cytosol. L-Aspartate:tRNA(Asp) ligase (AMP-forming) (EC 6.1.1.12, 6.1.1.23), no gene assigned.